Oxidoreductases: acting on the aldehyde or oxo group of donors (EC 1.2) in the metabolic network seed_Seed177416_3 of Francisella tularensis subsp. tularensis (strain SCHU S4 / Schu 4)

- glycolaldehyde:NAD+ oxidoreductase (rxn00979): NADH + 2 H(+) + glycolate <=> NAD(+) + glycolaldehyde + H2O [cytoplasm]. EC 1.2.1.3, 1.2.1.21, 1.2.1.19, 1.2.1.5
- (S)-1-pyrroline-5-carboxylate:NAD+ oxidoreductase (rxn00503): NADH + H(+) + L-glutamate <=> (S)-1-pyrroline-5-carboxylate + NAD(+) + 2 H2O [cytoplasm]. Genes: peg.1249. EC 1.2.1.88
- pyruvate:thiamin diphosphate acetaldehydetransferase (decarboxylating) (rxn00011): H(+) + pyruvate + thiamine diphosphate => CO2 + 2-(1-hydroxyethyl)thiamine diphosphate [cytoplasm]. Genes: peg.205 or peg.1356 or peg.1556. EC 1.2.4.1, 2.2.1.6, 4.1.1.1
- L-Glutamate 5-semialdehyde:NAD+ oxidoreductase (rxn00183): L-glutamate 5-semialdehyde + NAD(+) + H2O <=> NADH + 2 H(+) + L-glutamate [cytoplasm]. Genes: peg.1249. EC 1.2.1.88
- R00621 (rxn00441): 2-oxoglutarate + 5 H(+) + thiamine diphosphate => CO2 + 3-carboxy-1-hydroxypropylthiamine diphosphate [cytoplasm]. Genes: peg.477. EC 1.2.4.2
- L-glutamate-semialdehyde: NADP+ oxidoreductase(L-glutamyl-tRNA(Glu)-forming) (rxn06591): NADP(+) + (S)-4-amino-5-oxopentanoate + a tRNAglu <=> NADPH + L-Glutamyl-tRNA-Glu [cytoplasm]. Genes: peg.619. EC 1.2.1.70
- R03270 (rxn02342): (R)-lipoamide + 2-(1-hydroxyethyl)thiamine diphosphate <=> thiamine diphosphate + (R)-S(6)-acetyldihydrolipoamide [cytoplasm]. Genes: peg.1356. EC 1.2.4.1
- R03316 (rxn02376): (R)-lipoamide + 3-carboxy-1-hydroxypropylthiamine diphosphate <=> S-succinyl-dihydrolipoamide + 4 H(+) + thiamine diphosphate [cytoplasm]. Genes: peg.477. EC 1.2.4.2
- (S)-2-Amino-6-oxohexanoate hydro-lyase (spontaneous) (rxn01664): (S)-2-amino-6-oxohexanoate => H(+) + L-1-piperideine-6-carboxylate + H2O [cytoplasm]. EC 1.2.1.31, 1.4.1.18
- 4-methyl-2-oxopentanoate:NAD+ oxidoreductase (CoA-mehtylpropanoylating) (rxn01207): 3-methylbutanoyl-CoA + NADH + CO2 <=> CoA + NAD(+) + 4-methyl-2-oxopentanoate [cytoplasm]. EC 1.2.4.4, 1.8.1.4, 2.3.1.168
- (S)-lactaldehyde:NAD+ oxidoreductase (rxn01053): NADH + (S)-lactate + 2 H(+) <=> NAD(+) + (S)-lactaldehyde + H2O [cytoplasm]. Genes: peg.59. EC 1.2.1.3, 1.2.1.22, 1.2.1.21
- D-glyceraldehyde-3-phosphate:NAD+ oxidoreductase (phosphorylating) (rxn00781): (2R)-3-phospho-glyceroyl phosphate + NADH + H(+) <=> NAD(+) + D-glyceraldehyde 3-phosphate + phosphate [cytoplasm]. Genes: peg.1151. EC 1.2.1.12, 1.2.1.59
- L-Aspartate-4-semialdehyde:NADP+ oxidoreductase (phosphorylating) (rxn01643): 4-phospho-L-aspartate + NADPH + H(+) => NADP(+) + L-aspartate 4-semialdehyde + phosphate [cytoplasm]. Genes: peg.975. EC 1.2.1.11
- D-erythrose 4-phosphate:NAD+ oxidoreductase (rxn01331): NADH + 4-phospho-D-erythronate + 2 H(+) <=> NAD(+) + D-erythrose 4-phosphate + H2O [cytoplasm]. Genes: peg.1151. EC 1.2.1.72
